Hydroxycinnamic acid serotonin amides biosynthesis

Organism: Ananas comosus
Source: Plant Reactome R-ACO-1119344; GO: obsolete serotonin biosynthetic process from L-tryptophan (GO:0006587)

Inferred computationally, by protein orthology, from the curated rice pathway; names of forms and residue numbers follow that pathway's proteins.

Part of: Secondary metabolism

Steps:

(1) Aromatic-L-amino-acid decarboxylase
Inputs: L-Trp
Outputs: CO2 + tryptamine
Takes place in: cytosol
Catalyst: Tryptophan decarboxylase, aromatic-L-amino-acid decarboxylase activity (EC 4.1.1.28)
Where:
  L-Trp = L-tryptophan zwitterion
  Tryptophan decarboxylase = any of Aco014897.1.path1, Homologues of Tryptophan decarboxylase (LOC_OS05G43510.1), Aco008912.1.path1
  Homologues of Tryptophan decarboxylase (LOC_OS05G43510.1) = any of LOC109715707, LOC109703593
Leads on, in another pathway, to: Strictosidine synthase (in Secologanin and strictosidine biosynthesis); tryptamine+H2O+O2->ammonia+indole acetaldehyde+H2O2 (in IAA biosynthesis I); tryptamine+O2+NADPH->N-hydroxyl-tryptamine+H2O+NADP+ (in IAA biosynthesis I)

Participating genes (4): Aco008912.1.path1, Aco014897.1.path1, LOC109703593, LOC109715707